Sec pathway in Thermosulfurimonas marina SU872

Genome GCF_012317585.1 (Thermodesulfobacteriota); 7 of 9 orthologous groups present.

- SecA, Preprotein translocase subunit SecA (COG0653): FVE67_RS05835 (WP_168720341.1, 914 aa)
- SecE, Preprotein translocase subunit SecE (COG0690): FVE67_RS03025 (WP_168719190.1, 72 aa)
- SecG, Protein translocase subunit SecG (COG1314): FVE67_RS00195 (WP_168718665.1, 109 aa)
- SecY, Preprotein translocase subunit SecY (COG0201): FVE67_RS02445 (WP_168719083.1, 437 aa)
- Srp, Signal recognition particle GTPase Srp/Ffh (COG0541): FVE67_RS01985 (WP_168719002.1, 443 aa)
- FtsY, Signal recognition particle GTPase FtsY (COG0552): FVE67_RS04145 (WP_168719388.1, 338 aa)
- YidC, Membrane protein insertase Oxa1/YidC/SpoIIIJ (COG0706): FVE67_RS03215 (WP_168719219.1, 547 aa)
Not found in this genome: SecB (COG1952), Oxa1 (COG1422)
